Fatty acid beta-oxidation in Bradyrhizobium neotropicale

Class: Lipid metabolism. Proteins placed by automatic annotation (unreviewed entries).

Member: long-chain-acyl-CoA dehydrogenase (EC 1.3.8.8); medium-chain acyl-CoA dehydrogenase (EC 1.3.8.7). Genes: fadE (AXW67_28675, A0A176YQI9)
  a long-chain 2,3-saturated fatty acyl-CoA + oxidized [electron-transfer flavoprotein] + H(+) = a long-chain (2E)-enoyl-CoA + reduced [electron-transfer flavoprotein] [RHEA:17721]
  a medium-chain 2,3-saturated fatty acyl-CoA + oxidized [electron-transfer flavoprotein] + H(+) = a medium-chain (2E)-enoyl-CoA + reduced [electron-transfer flavoprotein] [RHEA:14477]
Member: 3-hydroxyacyl-CoA dehydrogenase (EC 1.1.1.35). Genes: AXW67_28685 (A0A176YPF4), AXW67_26740 (A0A176YSI5), AXW67_19390 (A0A176Z139)
  a (3S)-3-hydroxyacyl-CoA + NAD(+) = a 3-oxoacyl-CoA + NADH + H(+) [RHEA:22432]
Other members. Genes: AXW67_23820 (A0A176YWR8)
